Organism: Deinococcus irradiatisoli. Proteins placed by automatic annotation (unreviewed entries).

Other members. Genes: DKM44_06805 (A0A2Z3JCT1), DKM44_06625 (A0A2Z3JD30), DKM44_06795 (A0A2Z3JHF1), DKM44_06810 (A0A2Z3JPB2)

Pathway: alginate biosynthesis (glycan biosynthesis) in Deinococcus irradiatisoli.
